soybean saponin I biosynthesis

Organism: Ricinus communis
Source: CastorbeanCyc enzyme list, placed on PMN pathways by enzyme name (computationally predicted pathway/genome database)

Identifier: PWY-5203
Pathway class: Triterpenoid Biosynthesis
Linked pathways: (3S)-2,3-epoxy-2,3-dihydrosqualene -> α-amyrin biosynthesis -> lupeol biosynthesis -> epoxysqualene biosynthesis
Evidence in the reference record: computational

Summary (from the reference record of this pathway):
General background: Saponins are glycosides of triterpenoid (this pathway) or steroidal aglycones (phytosterol biosynthesis (plants)) with a varying number of sugar side chains. Saponins are especially enriched in plant epidermal cells forming a protective surfactant that forms a soapy froth when mixed with water [PMID 12188349]. Found among a wide variety of plants legumes constitute a major source of saponins [PMID 12644640]. The saponins isolated from soybean and other legumes, also referred to as soyasaponins, are derived from triterpenoid aglycones such as soyasapogenol A, B, E, medicagenic acid, hederagenin and bayogenin which have been identified through metabolic profiling [PMID 11830145]. Saponins possess a number of biological activities that have been intensively investigated over the last few decades. Extracts of plants rich on saponins have been demonstrated to have allelopathic, antiflammatory, hemolytic, cholesterol lowering [PMID 10540988] and anticancer properties [PMID 15134504] but are also known to reduce the digestibility in ruminants [PMID 8726748] [PMID 10552705] and to be generally toxic to cold blooded animals and insects. The diversity in conjugation of saponins increases the biological activity of those compounds compared to their aglycone (sapogenin) complements [PMID 11344312]. In addition, saponin has been successfully tested as a cleaning agent for remediation of heavy metal contaminated soils [PMID 12365835]. However, the physiological significance of saponins in plants remains poorly understood and requires further research. About the pathway: The first committed step in the biosynthesis of triterpenoid saponins is the cyclization of 2,3-oxidosqualene, a common intermediate in the biosynthesis of terpenoids that marks both a branching point for phytosterols and triterpenoid biosyntheses [PMID 11510484] and primary (sterols) and secondary (triterpenoids) metabolism [PMID 9746369]. The reaction is carried out by a specific oxidosqualene cyclase (OSC), i.e. β-amyrin synthase (bAS) that catalyzes the formation of β-amyrin and is inducible upon treatment with methyljasmonate [PMID 12721381]. β-amyrin is the central compound that represents another branch point in the saponin biosynthesis and can be converted into at least five different triterpenoid aglycones in legumes [PMID 12492844].The cyclization of 2,3-oxidosqualene can generate more than 80 different skeleton types leading to tetra- and pentacyclic compounds via multiple (8-10) asymmetric centres in one single enzymatic step [PMID 14751299]. That clearly indicates the high stereospecificity of the enzyme involved in a series of intermediate reactions which mechanism has been thoroughly investigated [PMID 9746369]. The further decoration of β-amyrin towards the synthesis of soyasaponins involves hydroxylation and glycosylation reactions. In analogy to a series of similar oxidative reactions involved in the biosynthesis of brassinosteroids (brassinosteroid biosynthesis I, brassinosteroid biosynthesis II) the involvement of cytochrome P450 dependent monooxygenases have been expected for the formation of soysaponin [PMID 12644640] [PMID 14751299]. Just recently the characterization of a 24-hydroxylase being able to hydroxylate both β-amyrin to form olean-12-ene-3beta,24-diol and sophoradiol to generate soyasapogenol B has been reported [PMID 16478469]. The other steps of the pathway (C-22-hydroxylation) leading to soyasapogenol and/or relevant intermediates are also anticipated to be carried out by cytochrome P450's. The remaining reaction of the pathway concerns the attachment of glucuronic acid to the sapogenin leading to the formation of soyasapogenol B-3-O-β-glucuronide, the first step in a series of glycosylations that have not yet been experimentally distinguished. The catalyzing enzyme UDP-glucuronic acid:soyasapogenol glucuronosyltransferase (UGASGT) has been isolated from Glycine max and remains so far the only characterized glycosylation enzyme in the saponin biosynthesis [PMID 12172845].

Reactions in order:
1. (3S)-2,3-epoxy-2,3-dihydrosqualene => β-amyrin (EC 5.4.99.39; RXN-7570)
   enzyme: beta-amyrin synthase, encoded by 29693.T000035, 30169.T000382, 30169.T000383, 27446.T000002
2. β-amyrin + a reduced two electron carrier + dioxygen => 24-hydroxy-β-amyrin + an oxidized electron carrier + H2O (EC 1.14.99.43; RXN-8082)
   no enzyme is linked to this step in the database
3. H+ + 24-hydroxy-β-amyrin + NADPH + dioxygen => soyasapogenol B + NADP+ + H2O (EC 1.14.13; RXN-8085)
   no enzyme is linked to this step in the database
4. H+ + β-amyrin + NADPH + dioxygen => sophoradiol + NADP+ + H2O (EC 1.14.13; RXN-8083)
   no enzyme is linked to this step in the database
   follows step 1
5. sophoradiol + a reduced two electron carrier + dioxygen => soyasapogenol B + an oxidized electron carrier + H2O (EC 1.14.99.43; RXN-8084)
   no enzyme is linked to this step in the database
6. UDP-α-D-glucuronate + soyasapogenol B => H+ + UDP + soyasapogenol B-3-O-β-glucuronide (EC 2.4.1.262; RXN-8086)
   no enzyme is linked to this step in the database
   follows step 3
7. UDP-α-D-galactose + soyasapogenol B-3-O-β-glucuronide => H+ + UDP + soyasaponin III (EC 2.4.1.272; RXN-12319)
   no enzyme is linked to this step in the database
8. UDP-β-L-rhamnose + soyasaponin III => H+ + UDP + soyasaponin I (EC 2.4.1.273; RXN-12320)
   enzyme: soyasaponin III rhamnosyltransferase, encoded by 29235.T000011, 29235.T000013, 29235.T000014, 29596.T000035, 30174.T000042, 27482.T000001, 27482.T000002, 27482.T000003

Genes (12): 29693.T000035, 30169.T000382, 30169.T000383, 27446.T000002, 29235.T000011, 29235.T000013, 29235.T000014, 29596.T000035, 30174.T000042, 27482.T000001, 27482.T000002, 27482.T000003
